One subsystem of KBase model GCF_000246985.2, a genome-scale metabolic model of Thermococcus litoralis DSM 5473: 10 reactions and 5 genes.
The model file names no subsystems; reactions are grouped by the subsystem or pathway that their identifiers have in BiGG, VMH, KEGG or MetaCyc, so a group may be only a fragment of its pathway.

1. (R)-Mevalonate:NADP+ oxidoreductase (CoA acylating), EC 1.1.1.34
   2 NADPH + 2 H+ + HMG-CoA => 2 NADP + CoA + Mevalonic acid  (cytosol)

2. ATP:(R)-mevalonate 5-phosphotransferase, EC 2.7.1.36
   ATP + Mevalonic acid <=> ADP + H+ + 5-phosphomevalonate  (cytosol)
   Genes: OCC_RS00470 and OCC_RS00445 and OCC_RS00475

3. ATP:(R)-5-phosphomevalonate phosphotransferase, EC 2.7.4.2
   ATP + H+ + 5-phosphomevalonate => ADP + 5-diphosphomevalonate  (cytosol)

4. ATP:(R)-5-diphosphomevalonate carboxy-lyase (adding ATP; isopentenyl-diphosphate-forming), EC 4.1.1.33
   ATP + 5-diphosphomevalonate => ADP + Phosphate + CO2 + Isopentenyldiphosphate  (cytosol)

5. trans,trans-Farnesyl-diphosphate:isopentenyl-diphosphate farnesyltranstransferase, EC 2.5.1.29
   Isopentenyldiphosphate + Farnesyldiphosphate => PPi + H+ + Geranylgeranyl diphosphate  (cytosol)
   Genes: OCC_RS00515

6. Isopentenyl-diphosphate delta3-delta2-isomerase, EC 5.3.3.2
   Isopentenyldiphosphate <=> DMAPP  (cytosol)
   Genes: fni [OCC_RS00505]

7. Dimethylallyl-diphosphate:isopentenyl-diphosphate, EC 2.5.1.1
   Isopentenyldiphosphate + DMAPP => PPi + H+ + Geranyldiphosphate  (cytosol)
   Genes: OCC_RS00515

8. Geranyl-diphosphate:isopentenyl-diphosphate geranyltrans-transferase, EC 2.5.1.10
   Isopentenyldiphosphate + Geranyldiphosphate => PPi + H+ + Farnesyldiphosphate  (cytosol)
   Genes: OCC_RS00515

9. (2E,6E)-farnesyl-diphosphate:isopentenyl-diphosphate farnesyltranstransferase (adding 3 isopentenyl units), EC 2.5.1.83
   3 Isopentenyldiphosphate + Farnesyldiphosphate => 3 PPi + 3 H+ + all-trans-Hexaprenyl diphosphate  (cytosol)

10. Undecaprenyl diphosphate synthase, EC 2.5.1.31
   8 Isopentenyldiphosphate + Farnesyldiphosphate => 8 PPi + 8 H+ + Bactoprenyl diphosphate  (cytosol)

Subsystem: Terpenoid backbone biosynthesis